Agmatine biosynthesis in Nyssa sinensis

Class: Amine and polyamine biosynthesis. Proteins placed by automatic annotation (unreviewed entries).

Sub-pathway: agmatine from L-arginine
Step 1 of 1: arginine decarboxylase (EC 4.1.1.19). Genes: F0562_028518 (A0A5J5B0G2), F0562_020506 (A0A5J5BSF1)
  L-arginine + H(+) = agmatine + CO2 [RHEA:17641]
